5-phospho-alpha-D-ribose 1-diphosphate biosynthesis in Candidatus Hamiltonella defensa 5AT (Acyrthosiphon pisum)

Class: Metabolic intermediate biosynthesis. Proteins placed by automatic annotation (unreviewed entries).

Sub-pathway: 5-phospho-alpha-D-ribose 1-diphosphate from D-ribose 5-phosphate (route I)
Step 1 of 1: ribose-phosphate diphosphokinase (EC 2.7.6.1). Genes: prsA (HDEF_2083, C4K7V6)
  D-ribose 5-phosphate + ATP = 5-phospho-alpha-D-ribose 1-diphosphate + AMP + H(+) [RHEA:15609]
